Formaldehyde degradation in Diaporthe ampelina

Class: One-carbon metabolism. Proteins placed by automatic annotation (unreviewed entries).

Sub-pathway: formate from formaldehyde (glutathione route)
Step 1 of 3: S-(hydroxymethyl)glutathione synthase (EC 4.4.1.22). Genes: UCDDA912_g00364 (A0A0G2IGG2)
  S-(hydroxymethyl)glutathione = glutathione + formaldehyde [RHEA:22488]
